A KEGG organism pathway
Organism: Nitrosomonas ureae (Prokaryotes > Bacteria > Betaproteobacteria > Nitrosomonas)
Projected from a reference pathway through KEGG orthologs, so not all of it need apply to this organism.

[Reaction sequence 1 (genes listed for only part of it)]
1. D-Ribulose 1,5-bisphosphate => 2-Phosphoglycolate + 3-Phospho-D-glycerate. D-Ribulose 1,5-bisphosphate + Oxygen <=> 3-Phospho-D-glycerate + 2-Phosphoglycolate (R03140, EC 4.1.1.39). Catalysed by ribulose-bisphosphate carboxylase large chain: rbcL (ATY38_00770), rbcL (ATY38_05760); ribulose-bisphosphate carboxylase small chain: ATY38_00775, ATY38_05755.
2. 2-Phosphoglycolate => Glycolate. 2-Phosphoglycolate + H2O <=> Glycolate + Orthophosphate (R01334, EC 3.1.3.18). Catalysed by phosphoglycolate phosphatase: ATY38_03135.
3. Glycolate + Oxygen <=> Glyoxylate + Hydrogen peroxide (R00475, EC 1.1.3.15). Catalysed by glycolate dehydrogenase FAD-linked subunit: ATY38_09940; glycolate dehydrogenase FAD-binding subunit: glcE (ATY38_09945); glycolate dehydrogenase iron-sulfur subunit: ATY38_02160, glcF (ATY38_09950).
4. Hydrogen peroxide => Oxygen. 2 Hydrogen peroxide <=> Oxygen + 2 H2O (R00009, EC 1.11.1.6). Catalysed by catalase: ATY38_06890.
5. From the product of step 3: Glyoxylate + L-Glutamate => 2-Oxoglutarate + Glycine. Glycine + 2-Oxoglutarate <=> Glyoxylate + L-Glutamate (R00372, EC 2.6.1.44). Catalysed by alanine-glyoxylate transaminase / serine-glyoxylate transaminase / serine-pyruvate transaminase: ATY38_04195.
* Alternative to step 5: Glyoxylate => Glycine. L-Alanine + Glyoxylate <=> Pyruvate + Glycine (R00369, EC 2.6.1.44). Catalysed by alanine-glyoxylate transaminase / serine-glyoxylate transaminase / serine-pyruvate transaminase: ATY38_04195.
6. Glycine => L-Serine. 5,10-Methylenetetrahydrofolate + Glycine + H2O <=> Tetrahydrofolate + L-Serine (R00945, EC 2.1.2.1). Catalysed by glycine hydroxymethyltransferase: glyA (ATY38_05925).
7. L-Serine + Glyoxylate <=> Hydroxypyruvate + Glycine (R00588, EC 2.6.1.45). Catalysed by alanine-glyoxylate transaminase / serine-glyoxylate transaminase / serine-pyruvate transaminase: ATY38_04195.
8. Hydroxypyruvate => D-Glycerate. D-Glycerate + NAD+ <=> Hydroxypyruvate + NADH + H+ (R01388, EC 1.1.1.29). Catalysed by glycerate dehydrogenase: ATY38_02960.
9. D-Glycerate => 3-Phospho-D-glycerate. Reaction R01514. No gene is listed for this step.
10. From the product of step 7: Glycine => Ammonia. Glycine + Tetrahydrofolate + NAD+ <=> 5,10-Methylenetetrahydrofolate + Ammonia + CO2 + NADH + H+ (R01221, EC 1.4.1.27). Catalysed by glycine cleavage system P protein (glycine dehydrogenase) subunit 1: ATY38_10565; glycine cleavage system P protein (glycine dehydrogenase) subunit 2: ATY38_10575; dihydrolipoyl dehydrogenase: ATY38_08020, ATY38_13735, ATY38_14025; glycine cleavage system T protein (aminomethyltransferase): ATY38_10555; glycine cleavage system H protein: ATY38_10560.

[Reaction sequence 2 (genes listed for only part of it)]
1. Acetyl-CoA + Oxaloacetate <=> Citrate. Citrate + CoA <=> Acetyl-CoA + H2O + Oxaloacetate (R00351, EC 2.3.3.1). Catalysed by citrate synthase: gltA (ATY38_14295).
2. Citrate <=> cis-Aconitate. Citrate <=> cis-Aconitate + H2O (R01325, EC 4.2.1.3). Catalysed by aconitate hydratase: acnA (ATY38_14800).
3. cis-Aconitate <=> Isocitrate. Isocitrate <=> cis-Aconitate + H2O (R01900, EC 4.2.1.3). Catalysed by aconitate hydratase: acnA.
4. Isocitrate => Glyoxylate. Reaction R00479. No gene is listed for this step.
5. Acetyl-CoA + Glyoxylate => (S)-Malate. L-Malyl-CoA <=> Acetyl-CoA + Glyoxylate (R00473, EC 4.1.3.24). Catalysed by malyl-CoA/(S)-citramalyl-CoA lyase: ATY38_03755. Then: L-Malyl-CoA + H2O <=> (S)-Malate + CoA (R10612). No gene is listed for this reaction.
6. (S)-Malate <=> Oxaloacetate. (S)-Malate + NAD+ <=> Oxaloacetate + NADH + H+ (R00342, EC 1.1.1.37). Catalysed by malate dehydrogenase: ATY38_06300.

[Further reactions]
* Acetyl-CoA => Acetoacetyl-CoA. 2 Acetyl-CoA <=> CoA + Acetoacetyl-CoA (R00238, EC 2.3.1.9). Catalysed by acetyl-CoA C-acetyltransferase: ATY38_03325.
* L-erythro-3-Methylmalyl-CoA => Propanoyl-CoA + Glyoxylate. Propanoyl-CoA + Glyoxylate <=> L-erythro-3-Methylmalyl-CoA (R00934, EC 4.1.3.24). Catalysed by malyl-CoA/(S)-citramalyl-CoA lyase: ATY38_03755.
* (S)-Malate => L-Malyl-CoA. ATP + (S)-Malate + CoA <=> ADP + Orthophosphate + L-Malyl-CoA (R01256, EC 6.2.1.9). Catalysed by malate-CoA ligase subunit alpha: ATY38_03745; malate-CoA ligase subunit beta: sucC (ATY38_03750).
* Glycolate => Glyoxylate. Glycolate + Acceptor <=> Glyoxylate + Reduced acceptor (R00476, EC 1.1.99.14). Catalysed by glycolate dehydrogenase FAD-linked subunit: ATY38_09940; glycolate dehydrogenase FAD-binding subunit: glcE; glycolate dehydrogenase iron-sulfur subunit: ATY38_02160, glcF.
* Glycolate <=> Glyoxylate. Glycolate + NAD+ <=> Glyoxylate + NADH + H+ (R00717, EC 1.1.1.29). Catalysed by glycerate dehydrogenase: ATY38_02960.
* L-Glutamate => L-Glutamine. ATP + L-Glutamate + Ammonia <=> ADP + Orthophosphate + L-Glutamine (R00253, EC 6.3.1.2). Catalysed by glutamine synthetase: glnA (ATY38_11180).
* D-Glycerate => 2-Phospho-D-glycerate. D-Glycerate + ATP <=> 2-Phospho-D-glycerate + ADP (R08572, EC 2.7.1.165). Catalysed by glycerate 2-kinase: ATY38_02450.
* Acetate => Acetyl-CoA. ATP + Acetate + CoA <=> AMP + Diphosphate + Acetyl-CoA (R00235, EC 6.2.1.1). Catalysed by acetyl-CoA synthetase: ATY38_00720.

Name of this pathway: Glyoxylate and dicarboxylate metabolism - Nitrosomonas ureae
KEGG pathway nur00630
Class: Metabolism > Carbohydrate metabolism

[Modules complete in this genome]
* Glycine cleavage system (M00621)
